Pentose phosphate pathway in Pycnococcus provasolii

Class: Carbohydrate degradation. Proteins placed by automatic annotation (unreviewed entries).

Sub-pathway: D-ribose 5-phosphate from D-ribulose 5-phosphate (non-oxidative stage)
Step 1 of 1: ribose-5-phosphate isomerase (EC 5.3.1.6). Genes: PPROV_000706100 (A0A830HN37)
  aldehydo-D-ribose 5-phosphate = D-ribulose 5-phosphate [RHEA:14657]

Sub-pathway: D-glyceraldehyde 3-phosphate and beta-D-fructose 6-phosphate from D-ribose 5-phosphate and D-xylulose 5-phosphate (non-oxidative stage)
Step 2 of 3: transaldolase (EC 2.2.1.2). Genes: PPROV_000382300 (A0A830HHG4), PPROV_000639600 (A0A830HKI6)
  D-sedoheptulose 7-phosphate + D-glyceraldehyde 3-phosphate = D-erythrose 4-phosphate + beta-D-fructose 6-phosphate [RHEA:17053]

Sub-pathway: D-ribulose 5-phosphate from D-glucose 6-phosphate (oxidative stage)
Step 1 of 3: glucose-6-phosphate dehydrogenase (NADP(+)) (EC 1.1.1.49); glucose-6-phosphate dehydrogenase [NAD(P)(+)] (EC 1.1.1.363). Genes: PPROV_000373200 (A0A830HGU5)
  D-glucose 6-phosphate + NADP(+) = 6-phospho-D-glucono-1,5-lactone + NADPH + H(+) [RHEA:15841]
Step 2 of 3: 6-phosphogluconolactonase (EC 3.1.1.31). Genes: PPROV_001034800 (A0A830I0M9)
  6-phospho-D-glucono-1,5-lactone + H2O = 6-phospho-D-gluconate + H(+) [RHEA:12556]
Step 3 of 3: phosphogluconate dehydrogenase (NADP(+)-dependent, decarboxylating) (EC 1.1.1.44). Genes: PPROV_000867300 (A0A830HVZ8)
  6-phospho-D-gluconate + NADP(+) = D-ribulose 5-phosphate + CO2 + NADPH [RHEA:10116]

Not placed at a step:
Other members. Genes: PPROV_000045800 (A0A830H7P7), PPROV_000890800 (A0A830HRQ3), PPROV_001030600 (A0A830HX96)
